A KEGG organism pathway
Organism: Bacillus paramobilis (Prokaryotes > Bacteria > Bacilli > Bacillus)
Genes are placed on KEGG's reference pathway by orthology. The organism may not use every step.
Only part of this genome's gene assignments is listed here.

Reaction sequence 1:
1. Acetyl-CoA <=> Acetyl phosphate. Acetyl-CoA + Orthophosphate <=> CoA + Acetyl phosphate (R00230, EC 2.3.1.8). Catalysed by phosphate acetyltransferase: pta (AABL52_00600).
2. Acetyl phosphate <=> Acetate. ATP + Acetate <=> ADP + Acetyl phosphate (R00315, EC 2.7.2.1). Catalysed by acetate kinase: ackA (AABL52_04315).

Further reactions:
* Pyruvate <=> Acetyl-CoA. 2 Reduced ferredoxin + Acetyl-CoA + CO2 + 2 H+ <=> 2 Oxidized ferredoxin + Pyruvate + CoA (R01196, EC 1.2.7.11). Catalysed by 2-oxoglutarate/2-oxoacid ferredoxin oxidoreductase subunit alpha: AABL52_08630.
* Pyruvate + Thiamin diphosphate => 2-(alpha-Hydroxyethyl)thiamine diphosphate. Pyruvate + Thiamin diphosphate <=> 2-(alpha-Hydroxyethyl)thiamine diphosphate + CO2 (R00014, EC 1.2.4.1). Catalysed by pyruvate dehydrogenase E1 component subunit alpha: pdhA (AABL52_07620); pyruvate dehydrogenase E1 component subunit beta: pdhB (AABL52_07625).
* 2-(alpha-Hydroxyethyl)thiamine diphosphate + Enzyme N6-(lipoyl)lysine <=> [Dihydrolipoyllysine-residue acetyltransferase] S-acetyldihydrolipoyllysine + Thiamin diphosphate (R03270, EC 1.2.4.1). Catalysed by pyruvate dehydrogenase E1 component subunit alpha: pdhA; pyruvate dehydrogenase E1 component subunit beta: pdhB.
* Enzyme N6-(dihydrolipoyl)lysine <=> Enzyme N6-(lipoyl)lysine. Enzyme N6-(dihydrolipoyl)lysine + NAD+ <=> Enzyme N6-(lipoyl)lysine + NADH + H+ (R07618, EC 1.8.1.4). Catalysed by dihydrolipoyl dehydrogenase: lpdA (AABL52_06635), lpdA (AABL52_07635), lpdA (AABL52_13545).
* Oxaloacetate <=> (S)-Malate. (S)-Malate + NAD+ <=> Oxaloacetate + NADH + H+ (R00342, EC 1.1.1.37). Catalysed by malate dehydrogenase: mdh (AABL52_04575).
* Acetyl-CoA + Formate <=> Pyruvate. Acetyl-CoA + Formate <=> CoA + Pyruvate (R00212, EC 2.3.1.54). Catalysed by formate C-acetyltransferase: pflB (AABL52_24555).
* Pyruvate => Oxaloacetate. ATP + Pyruvate + HCO3- <=> ADP + Orthophosphate + Oxaloacetate (R00344, EC 6.4.1.1). Catalysed by pyruvate carboxylase: pyc (AABL52_07760).
* Acetyl-CoA => Malonyl-CoA. ATP + Acetyl-CoA + HCO3- <=> ADP + Orthophosphate + Malonyl-CoA (R00742, EC 6.4.1.2). Catalysed by acetyl-CoA carboxylase carboxyl transferase subunit beta: accD (AABL52_04530); acetyl-CoA carboxylase biotin carboxyl carrier protein: accB (AABL52_06525).
* Acetyl-CoA => alpha-Isopropylmalate. alpha-Isopropylmalate + CoA <=> Acetyl-CoA + 3-Methyl-2-oxobutanoic acid + H2O (R01213, EC 2.3.3.13). Catalysed by 2-isopropylmalate synthase: leuA (AABL52_19865).
* Oxaloacetate <=> Phosphoenolpyruvate. ATP + Oxaloacetate <=> ADP + Phosphoenolpyruvate + CO2 (R00341, EC 4.1.1.49). Catalysed by phosphoenolpyruvate carboxykinase (ATP): pckA (AABL52_03655).
* (S)-Malate <=> Fumarate. (S)-Malate <=> Fumarate + H2O (R01082, EC 4.2.1.2). Catalysed by fumarate hydratase, class I: fumA (AABL52_24670); fumarate hydratase, class II: fumC (AABL52_18285).
* Acetaldehyde <=> Acetyl-CoA. Acetaldehyde + CoA + NAD+ <=> Acetyl-CoA + NADH + H+ (R00228, EC 1.2.1.10). Catalysed by acetaldehyde dehydrogenase / alcohol dehydrogenase: adhE (AABL52_05605).
* Ethanol <=> Acetaldehyde. Ethanol + NAD+ <=> Acetaldehyde + NADH + H+ (R00754, EC 1.1.1.1). Catalysed by acetaldehyde dehydrogenase / alcohol dehydrogenase: adhE.
* Methylglyoxal <=> (S)-Lactaldehyde. (S)-Lactaldehyde + NADP+ <=> Methylglyoxal + NADPH + H+ (R02260, EC 1.1.1.283). Catalysed by methylglyoxal/glyoxal reductase: AABL52_06955.

The pathway described above: Pyruvate metabolism - Bacillus paramobilis
KEGG pathway bpam00620
Class: Metabolism > Carbohydrate metabolism

Modules complete in this genome:
* Phosphate acetyltransferase-acetate kinase pathway, acetyl-CoA => acetate (M00579)
